Pathway: Exopolysaccharide biosynthesis - Nitrosopumilus adriaticus
KEGG pathway nin00543
Organism: Nitrosopumilus adriaticus (Prokaryotes > Archaea > Nitrososphaerota > Nitrosopumilus)
Derived from the reference map by orthology, which does not show that the pathway is active here.
Class: Metabolism > Glycan biosynthesis and metabolism

## Genes
  NADRNF5_2130: putative alginate O-acetyltransferase AlgI [K19294]
  NADRNF5_2156: putative alginate O-acetyltransferase AlgI [K19294]
